Organism: Chlamydomonas reinhardtii
Source: MapMan bin assignment (MapMan 3, JGI v5.5)

Folate K (1):
CHLRE_04g219787v5

MapMan bin: DNA > synthesis/chromatin structure;Co-factor and vitamine metabolism
Parent bin: DNA
Child terms with annotated genes: DNA > synthesis/chromatin structure;Co-factor and vitamine metabolism > folate and vitamine K (1)
